Cell cycle organisation > mitosis and meiosis > meiotic recombination > meiotic crossover > RTR Holliday junction dissolution complex > non-catalytic component RMI1
Avicennia marina, MapMan bin assignment (PLAZA 5.0)

Identifier: 13.3.5.5.3.3
Parent bin: Cell cycle organisation > mitosis and meiosis > meiotic recombination > meiotic crossover > RTR Holliday junction dissolution complex

Genes assigned to this bin (1):
- MSTRG.22895
